Valine, leucine and isoleucine degradation - Marichromatium purpuratum
KEGG pathway mpur00280
Organism: Marichromatium purpuratum (Prokaryotes > Bacteria > other Gammaproteobacteria > Marichromatium)
Genes are placed on KEGG's reference pathway by orthology. The organism may not use every step.
Class: Metabolism > Amino acid metabolism

## Leucine degradation, leucine => acetoacetate + acetyl-CoA (module M00036, partly present)
1) L-Leucine <=> 4-Methyl-2-oxopentanoate. L-Leucine + 2-Oxoglutarate <=> 4-Methyl-2-oxopentanoate + L-Glutamate (R01090, EC 2.6.1.42). Catalysed by branched-chain amino acid aminotransferase: MARPU_01145.
2) 4-Methyl-2-oxopentanoate + Enzyme N6-(lipoyl)lysine => [Dihydrolipoyllysine-residue (2-methylpropanoyl)transferase] S-(3-methylbutanoyl)dihydrolipoyllysine. Reaction R07601 then R07602. No gene is listed for this step.
3) [Dihydrolipoyllysine-residue (2-methylpropanoyl)transferase] S-(3-methylbutanoyl)dihydrolipoyllysine => 3-Methylbutanoyl-CoA + Enzyme N6-(dihydrolipoyl)lysine. Reaction R04097. No gene is listed for this step.
4) Enzyme N6-(dihydrolipoyl)lysine => Enzyme N6-(lipoyl)lysine. Enzyme N6-(dihydrolipoyl)lysine + NAD+ <=> Enzyme N6-(lipoyl)lysine + NADH + H+ (R07618, EC 1.8.1.4). Catalysed by dihydrolipoyl dehydrogenase: MARPU_06545.
5) From the product of step 3: 3-Methylbutanoyl-CoA => 3-Methylcrotonyl-CoA. 3-Methylbutanoyl-CoA + FAD <=> 3-Methylcrotonyl-CoA + FADH2 (R04095, EC 1.3.8.4). Catalysed by isovaleryl-CoA dehydrogenase: MARPU_10050.
6) 3-Methylcrotonyl-CoA => 3-Methylglutaconyl-CoA. ATP + 3-Methylcrotonyl-CoA + HCO3- <=> ADP + Orthophosphate + 3-Methylglutaconyl-CoA (R04138, EC 6.4.1.4). Catalysed by 3-methylcrotonyl-CoA carboxylase alpha subunit: MARPU_10065; 3-methylcrotonyl-CoA carboxylase beta subunit: MARPU_10055.
7) 3-Methylglutaconyl-CoA <=> (S)-3-Hydroxy-3-methylglutaryl-CoA. (S)-3-Hydroxy-3-methylglutaryl-CoA <=> 3-Methylglutaconyl-CoA + H2O (R02085, EC 4.2.1.18). Catalysed by methylglutaconyl-CoA hydratase: MARPU_10060.
8) (S)-3-Hydroxy-3-methylglutaryl-CoA => Acetoacetate. (S)-3-Hydroxy-3-methylglutaryl-CoA <=> Acetyl-CoA + Acetoacetate (R01360, EC 4.1.3.4). Catalysed by hydroxymethylglutaryl-CoA lyase: MARPU_10075.

## Further reactions
  Acetyl-CoA <=> Acetoacetyl-CoA. 2 Acetyl-CoA <=> CoA + Acetoacetyl-CoA (R00238, EC 2.3.1.9). Catalysed by acetyl-CoA C-acetyltransferase: MARPU_01375.
  Acetoacetate => Acetoacetyl-CoA. ATP + Acetoacetate + CoA <=> AMP + Diphosphate + Acetoacetyl-CoA (R01357, EC 6.2.1.16). Catalysed by acetoacetyl-CoA synthetase: MARPU_10090.
  L-Valine <=> 3-Methyl-2-oxobutanoic acid. L-Valine + 2-Oxoglutarate <=> 3-Methyl-2-oxobutanoic acid + L-Glutamate (R01214, EC 2.6.1.42). Catalysed by branched-chain amino acid aminotransferase: MARPU_01145.
  L-Isoleucine <=> (S)-3-Methyl-2-oxopentanoic acid. L-Isoleucine + 2-Oxoglutarate <=> (S)-3-Methyl-2-oxopentanoic acid + L-Glutamate (R02199, EC 2.6.1.42). Catalysed by branched-chain amino acid aminotransferase: MARPU_01145.

## Compounds on the reference map, across all species
Acetyl-CoA; Thiamin diphosphate; Succinyl-CoA; Propanoyl-CoA; L-Leucine; 3-Methyl-2-oxobutanoic acid; Acetoacetate; L-Valine; 4-Methyl-2-oxopentanoate; Acetoacetyl-CoA; 2-Methyl-3-oxopropanoate; (S)-3-Hydroxy-3-methylglutaryl-CoA; L-Isoleucine; 2-Methylpropanoyl-CoA; (S)-3-Methyl-2-oxopentanoic acid; (S)-Methylmalonyl-CoA; (R)-3-Amino-2-methylpropanoate; (R)-Methylmalonyl-CoA; Methylmalonate; 3-Methylbutanoyl-CoA; 3-Methylcrotonyl-CoA; 3-Methylglutaconyl-CoA; L-3-Aminoisobutanoate; 2-Methylacetoacetyl-CoA; 2-Methylbut-2-enoyl-CoA; 2-Methylprop-2-enoyl-CoA; (2S,3S)-3-Hydroxy-2-methylbutanoyl-CoA; Branched chain fatty acid; 3-Hydroxyisovaleryl-CoA; (S)-3-Hydroxyisobutyryl-CoA; (S)-3-Hydroxyisobutyrate; (S)-Methylmalonate semialdehyde; Enzyme N6-(lipoyl)lysine; Enzyme N6-(dihydrolipoyl)lysine; 3-Methyl-1-hydroxybutyl-ThPP; [Dihydrolipoyllysine-residue (2-methylpropanoyl)transferase] S-(3-methylbutanoyl)dihydrolipoyllysine; 2-Methyl-1-hydroxypropyl-ThPP; [Dihydrolipoyllysine-residue (2-methylpropanoyl)transferase] S-(2-methylpropanoyl)dihydrolipoyllysine; 2-Methyl-1-hydroxybutyl-ThPP; [Dihydrolipoyllysine-residue (2-methylpropanoyl)transferase] S-(2-methylbutanoyl)dihydrolipoyllysine; (S)-2-Methylbutanoyl-CoA; 3-Hydroxyisovalerate

## Related pathways
  Citrate cycle (TCA cycle); Pyrimidine metabolism; Valine, leucine and isoleucine biosynthesis; Propanoate metabolism; Terpenoid backbone biosynthesis
